MapMan bin: External stimuli response > symbiont > solute transport > phosphate transporter (PT4)
Species: Populus trichocarpa
Database: MapMan bin assignment (PLAZA 5.0)
Identifier: 26.10.4.2
Parent bin: External stimuli response > symbiont > solute transport

Genes assigned to this bin (1):
- LOC18105675 (low affinity inorganic phosphate transporter 4)
